RNA processing > mRNA silencing > miRNA pathway > pri-miRNA-DCL1 association factor (DAWDLE)
Tarenaya hassleriana, MapMan bin assignment (PLAZA 5.0)

Identifier: 16.9.2.2
Parent bin: RNA processing > mRNA silencing > miRNA pathway

Genes assigned to this bin (1):
- THA.LOC104798779
